MapMan bin: Carbohydrate metabolism > starch metabolism > biosynthesis > starch synthase activities > starch synthase (SSII)
Species: Beta vulgaris
Database: MapMan bin assignment (PLAZA 5.0)
Identifier: 3.2.2.4.2
Parent bin: Carbohydrate metabolism > starch metabolism > biosynthesis > starch synthase activities

Genes assigned to this bin (1):
- EL10Ac2g02984
